Ubiquinone and other terpenoid-quinone biosynthesis in Mycolicibacterium canariasense
Subsystem of 228230.4 (emmamglass/ProbioticsAndWomensHealth), a genome-scale metabolic model of Mycolicibacterium canariasense. It holds 28 reactions and 66 genes.
The model file names no subsystems; reactions are grouped by the subsystem or pathway that their identifiers have in BiGG, VMH, KEGG or MetaCyc, so a group may be only a fragment of its pathway.
Identifiers like cgt:cgR_1369 are KEGG genes, often of other species, which seem to stand in for this genome's matching genes.

reaction | equation | compartment | EC | gene rule | PMID
rxn03395_c: S-Adenosyl-L-Methionine:3-(All-Trans-Octaprenyl)Benzene-1,2-Diol 2-O-Methyltransferase | 2-Octaprenyl-6-hydroxyphenol + S-Adenosyl-L-methionine ⇌ 2-Octaprenyl-6-methoxyphenol + S-Adenosyl-homocysteine + H+ | cytosol | 2.1.1.222 | cgt:cgR_1369 or mhey:H2LOC_020120 or dfc:DFI_00800 or chih:GWR21_10390 or acu:Atc_1337 or azz:DEW08_30075 or llu:AKJ09_05231 or sphi:TS85_01210 or saci:Sinac_6608 or salo:EF888_05755 or vbh:CMV30_13695 or fsy:FsymDg_1826 or gob:Gobs_4822 | -
rxn32357_c: R05614 | S-Adenosyl-L-methionine + 2-Octaprenyl-3-methyl-5-hydroxy-6-methoxy-1,4-benzoquinone ⇌ S-Adenosyl-homocysteine + Ubiquinone-8 + 3 H+ | cytosol | 2.1.1.64 | cgt:cgR_1369 or mhey:H2LOC_020120 or dfc:DFI_00800 or chih:GWR21_10390 or acu:Atc_1337 or azz:DEW08_30075 or llu:AKJ09_05231 or sphi:TS85_01210 or saci:Sinac_6608 or salo:EF888_05755 or vbh:CMV30_13695 or fsy:FsymDg_1826 or gob:Gobs_4822 | -
rxn33220_c: S-Adenosyl-L-Methionine:3-Polyprenylcatechol 1-O-Methyltransferase; | 3-Polyprenylcatechol + S-Adenosyl-L-methionine ⇌ 2-Polyprenyl-6-methoxyphenol + S-Adenosyl-homocysteine + H+ | cytosol | 2.1.1.-, 2.1.1.222 | cgt:cgR_1369 or mhey:H2LOC_020120 or dfc:DFI_00800 or chih:GWR21_10390 or acu:Atc_1337 or azz:DEW08_30075 or llu:AKJ09_05231 or sphi:TS85_01210 or saci:Sinac_6608 or salo:EF888_05755 or vbh:CMV30_13695 or fsy:FsymDg_1826 or gob:Gobs_4822 | -
rxn15785_c: R08781 | 2-Polyprenyl-3-methyl-5-hydroxy-6-methoxy-1,4-benzoquinone + S-Adenosyl-L-methionine ⇌ Q + S-Adenosyl-homocysteine | cytosol | 2.1.1.114, 2.1.1.64 | cgt:cgR_1369 or mhey:H2LOC_020120 or dfc:DFI_00800 or chih:GWR21_10390 or acu:Atc_1337 or azz:DEW08_30075 or llu:AKJ09_05231 or sphi:TS85_01210 or saci:Sinac_6608 or salo:EF888_05755 or vbh:CMV30_13695 or fsy:FsymDg_1826 or gob:Gobs_4822 | -
rxn15783_c: R08774 | 2-Polyprenyl-6-methoxy-1,4-benzoquinone + S-Adenosyl-L-methionine ⇌ 2-Polyprenyl-3-methyl-6-methoxy-1,4-benzoquinone + S-Adenosyl-homocysteine + H+ | cytosol | 2.1.1.201 | noa:BKM31_30200 or shy:SHJG_8678 or mma:MM_2308 or aeb:C6I20_00945 or plw:D5F53_33050 or mma:MM_2332 or cfl:Cfla_3576 or aul:DCC27_009675 or msa:Mycsm_00685 or dku:Desku_2176 | -
rxn06831_c: S-Adenosyl-L-Methione:Demethylmenaquinone Methyltransferase | 2dmmq7 + S-Adenosyl-L-methionine ⇌ mql7 + S-Adenosyl-homocysteine + H+ | cytosol | 2.1.1.163 | noa:BKM31_30200 or shy:SHJG_8678 or mma:MM_2308 or aeb:C6I20_00945 or plw:D5F53_33050 or mma:MM_2332 or cfl:Cfla_3576 or aul:DCC27_009675 or msa:Mycsm_00685 or dku:Desku_2176 | -
rxn16584_c: S-adenosyl-L-methione:demethylmenaquinol methyltransferase | Demethylmenaquinol + S-Adenosyl-L-methionine ⇌ Menaquinol + S-Adenosyl-homocysteine + H+ | cytosol | 2.1.1.163 | noa:BKM31_30200 or shy:SHJG_8678 or mma:MM_2308 or aeb:C6I20_00945 or plw:D5F53_33050 or mma:MM_2332 or cfl:Cfla_3576 or aul:DCC27_009675 or msa:Mycsm_00685 or dku:Desku_2176 | -
rxn11156_c: Nadh:Menaquinone Oxidoreductase | NADH + H+ + mql7 ⇌ NAD + Menaquinol | cytosol | 1.6.5.2 | pazo:AYR47_22280 or tmo:TMO_c0137 or moo:BWL13_02798 or roa:Pd630_LPD03016 or dax:FDQ92_06085 or mhas:MHAS_01587 or buo:BRPE64_CCDS01250 or dat:HRM2_16600 or emg:BBD33_11400 or sro:Sros_2210 or phw:G7075_11330 or mmar:MODMU_2211 | -
rxn15784_c: R08775 | NADPH + O2 + 2-Polyprenyl-3-methyl-6-methoxy-1,4-benzoquinone ⇌ 2-Polyprenyl-3-methyl-5-hydroxy-6-methoxy-1,4-benzoquinone + H2O + NADP | cytosol | 1.14.13.- | psu:Psesu_0601 | -
rxn03397_c | 2-Octaprenyl-6-methoxy-1,4-benzoquinone + S-Adenosyl-L-methionine → 2-Octaprenyl-3-methyl-6-methoxy-1,4-benzoquinone + S-Adenosyl-homocysteine + H+ | cytosol | 2.1.1.201 | noa:BKM31_30200 or shy:SHJG_8678 or mma:MM_2308 or aeb:C6I20_00945 or plw:D5F53_33050 or mma:MM_2332 or cfl:Cfla_3576 or aul:DCC27_009675 or msa:Mycsm_00685 or dku:Desku_2176 | -
rxn04139_c: 2-Octaprenyl-3-Methyl-6-Methoxy-1,4-Benzoquinone ,Nadph2:Oxygen Oxidoreductase | NADPH + O2 + 3 H+ + 2-Octaprenyl-3-methyl-6-methoxy-1,4-benzoquinone → 2-Octaprenyl-3-methyl-5-hydroxy-6-methoxy-1,4-benzoquinone + H2O + NADP | cytosol | 1.14.13.- | psu:Psesu_0601 | -
rxn15754_c: R08588 | Dehypoxanthine futalosine → Cyclic de-hypoxanthine futalosine + 2 H+ | cytosol | 1.21.-.- | tts:Ththe16_1102 | -
rxn23800_c: RXN-2562 | delta-Tocopherol + S-Adenosyl-L-methionine → beta-Tocopherol + S-Adenosyl-homocysteine + H+ | cytosol | 2.1.1.95 | psni:NIBR502771_20250 or cig:E7741_08695 or sphb:EP837_02656 | -
rxn27334_c: S-adenosyl-L-methionine:gamma-tocopherol 5-O-methyltransferase | gamma-Tocopherol + S-Adenosyl-L-methionine → Vitamin E + S-Adenosyl-homocysteine + H+ | cytosol | 2.1.1.95 | psni:NIBR502771_20250 or cig:E7741_08695 or sphb:EP837_02656 | -
rxn23797_c: R07501 | 2-Methyl-6-phytylquinol + S-Adenosyl-L-methionine → 2,3-Dimethyl-5-phytylquinol + S-Adenosyl-homocysteine + H+ | cytosol | 2.1.1.-, 2.1.1.295 | rci:LRC129 or tar:TALC_00982 or gee:GM3708_3417 or apra:G3A50_06175 | -
rxn37937_c: Tyrosine Transaminase | L-Tyrosine + 2-Oxoglutarate ⇌ L-Glutamate + p-hydroxyphenylpyruvate | cytosol | 2.6.1.1, 2.6.1.5, 2.6.1.57 | stsi:A4E84_32760 or mphl:MPHLCCUG_03374 or myn:MyAD_13665 or mgo:AFA91_31440 or myn:MyAD_00220 or dge:Dgeo_1627 | -
rxn37995_c: 4-Hydroxyphenylpyruvate-Dioxygenase-Rxn.E | O2 + p-hydroxyphenylpyruvate → Homogentisate + CO2 | cytosol | 1.13.11.27 | gor:KTR9_3200 or rsl:RPSI07_mp1388 | -
rxn19940_c: Menf | Chorismate ⇌ Isochorismate | cytosol | 5.4.4.2, 5.4.99.6 | myv:G155_09645 | -
rxn17648_c: Sephchc Synthase | 2-Oxoglutarate + H+ + Isochorismate → CO2 + 2-Succinyl-5-enolpyruvyl-6-hydroxy-3-cyclohexene-1-carboxylate | cytosol | 2.2.1.9 | mphl:MPHLCCUG_04397 | -
rxn25492_c: 5-Enolpyruvoyl-6-Hydroxy-2-Succinylcyclohex-3-Ene-1-Carboxylate Pyruvate-Lyase [(1R,6R)-6-Hydroxy-2-Succinylcyclohexa-2,4-Diene-1-Carboxylate-Forming] | 2-Succinyl-5-enolpyruvyl-6-hydroxy-3-cyclohexene-1-carboxylate → Pyruvate + SHCHC | cytosol | 4.2.99.20 | proc:Ptc2401_01967 | -
rxn20471_c: (1R,6R)-6-hydroxy-2-succinylcyclohexa-2,4-diene-1-carboxylate hydrolyase (2-succinylbenzoate-forming) | SHCHC → Succinylbenzoate + H2O | cytosol | 4.2.1.113 | mphl:MPHLCCUG_04401 or mdx:BTO20_16425 or mli:MULP_00927 | -
rxn02831_c: O-Succinylbenzoate:CoA ligase (AMP-forming) | Succinylbenzoate + ATP + CoA → Succinylbenzoyl-CoA + PPi + AMP + H+ | cytosol | 6.2.1.26 | myn:MyAD_05585 | -
rxn32673_c: Naphthoate Synthase | H+ + Succinylbenzoyl-CoA ⇌ H2O + 1,4-Dihydroxy-2-naphthoyl-CoA | cytosol | 4.1.3.36 | mmc:Mmcs_0735 | -
rxn25494_c: 1,4-dihydroxy-2-naphthoyl-CoA hydrolase | 1,4-Dihydroxy-2-naphthoyl-CoA + H2O → 1-4-Dihydroxy-2-naphthoate + CoA + H+ | cytosol | 3.1.2.28 | mkr:MKOR_05810 or mrm:A7982_03736 or scl:sce3016 or myv:G155_16490 | -
rxn04673_c: rxn04673 | 1-4-Dihydroxy-2-naphthoate + Phytyl diphosphate → Demethylphylloquinone + CO2 + PPi + 2 H+ | cytosol | 2.5.1.- | mgro:FZ046_09820 | -
rxn04674_c: rxn04674 | Demethylphylloquinone + S-Adenosyl-L-methionine → Vitamin K1 + S-Adenosyl-homocysteine + H+ | cytosol | 2.1.1.163 | noa:BKM31_30200 or shy:SHJG_8678 or mma:MM_2308 or aeb:C6I20_00945 or plw:D5F53_33050 or mma:MM_2332 or cfl:Cfla_3576 or aul:DCC27_009675 or msa:Mycsm_00685 or dku:Desku_2176 | -
rxn03893_c: All-Trans-Octaprenyl-Diphosphate:4-Hydroxybenzoate 3-Octaprenyltransferase | 4-Hydroxybenzoate + Farnesylfarnesylgeraniol → 3-Octaprenyl-4-hydroxybenzoate + PPi + H+ | cytosol | 2.5.1.-, 2.5.1.39 | ceh:CEW89_09455 | -
rxn11643_c: Polyisopentenylpyrolinate:4-hydroxybenzoate nonaprenyltransferase | Polyprenyl diphosphate + 4-Hydroxybenzoate ⇌ 4-Hydroxy-3-polyprenylbenzoate + PPi + H+ | cytosol | 2.5.1.-, 2.5.1.39 | ceh:CEW89_09455 | -